Organism: Marinibacterium profundimaris. Proteins placed by automatic annotation (unreviewed entries).

Member: glutathione gamma-glutamate hydrolase (EC 3.4.19.13); gamma-glutamyltransferase (EC 2.3.2.2). Genes: ATO3_20510 (A0A225NE13)
  an S-substituted glutathione + H2O = an S-substituted L-cysteinylglycine + L-glutamate [RHEA:59468]
  glutathione + H2O = L-cysteinylglycine + L-glutamate [RHEA:28807]
  an N-terminal (5-L-glutamyl)-[peptide] + an alpha-amino acid = 5-L-glutamyl amino acid + an N-terminal L-alpha-aminoacyl-[peptide] [RHEA:23904]

Pathway: glutathione metabolism (sulfur metabolism) in Marinibacterium profundimaris.
